Scarf1
Organism: Rattus norvegicus (translated from human by orthology)
Evidence: text mining, prediction, high-throughput screens or automatic expansion of pathway diagrams; not curated as such by hand
Identifier: A0A8I5ZRK9

Text-mined or predicted regulation:
1. Transcription factors without a cited paper, each regulates transcription of Scarf1: A0A8I5ZMQ8, Egr1, Esr1, Foxa1, Tfap2c [PAZAR, DoRothEA confidence D]; Ep300 [ENCODE-distal]